Heme O biosynthesis in Aquimarina brevivitae

Class: Porphyrin-containing compound metabolism. Proteins placed by automatic annotation (unreviewed entries).

Sub-pathway: heme O from protoheme
Step 1 of 1: heme o synthase (EC 2.5.1.141). Genes: ctaB (EV197_0057, A0A4Q7PFB5)
  heme b + (2E,6E)-farnesyl diphosphate + H2O = Fe(II)-heme o + diphosphate [RHEA:28070]
